Glycine biosynthesis in Candidatus Competibacter denitrificans Run_A_D11

Class: Amino-acid biosynthesis. Proteins placed by automatic annotation (unreviewed entries).

Sub-pathway: glycine from L-serine
Step 1 of 1: glycine hydroxymethyltransferase (EC 2.1.2.1). Genes: glyA (BN873_230045, W6M8J9)
  (6R)-5,10-methylene-5,6,7,8-tetrahydrofolate + glycine + H2O = (6S)-5,6,7,8-tetrahydrofolate + L-serine [RHEA:15481]
